Non-phosphorylated Entner-Doudoroff pathway in Thermostichus lividus PCC 6715

Genome GCF_002754935.1 (Cyanobacteriota); 3 of 11 orthologous groups present.

- Gdh, Glucose 1-dehydrogenase (COG1063; EC 1.1.1.47): BRW62_RS04770 (WP_099798498.1, 350 aa), BRW62_RS11210 (WP_099799495.1, 348 aa)
  (1) D-glucose + NADP(+) = D-glucono-1,5-lactone + NADPH + H(+). (2) D-glucose + NAD(+) = D-glucono-1,5-lactone + NADH + H(+)
- GntF, Gluconate kinase (COG1070; EC 2.7.1.12): BRW62_RS00550 (WP_099797625.1, 431 aa)
  D-gluconate + ATP = 6-phospho-D-gluconate + ADP + H(+)
- Gad, Gluconate dehydratase (COG4948; EC 4.2.1.39): BRW62_RS10470 (WP_099799376.1, 329 aa)
  D-gluconate = 2-dehydro-3-deoxy-D-gluconate + H2O
Not found in this genome: Gld (COG2303), Gnl (COG3386), GntK (COG3265), CutA (COG1529), CutB (COG1319), CutC (COG2080), GckA (COG2379), GarK (COG1929)
